A KEGG organism pathway
Organism: Alkaliphilus oremlandii (Prokaryotes > Bacteria > Clostridia > Alkaliphilus)
Projected from a reference pathway through KEGG orthologs, so not all of it need apply to this organism.

Reaction sequence 1:
1. 5-(2-Hydroxyethyl)-4-methylthiazole => 4-Methyl-5-(2-phosphooxyethyl)thiazole. ATP + 5-(2-Hydroxyethyl)-4-methylthiazole <=> ADP + 4-Methyl-5-(2-phosphooxyethyl)thiazole (R04448, EC 2.7.1.50). Catalysed by hydroxyethylthiazole kinase: Clos_2694.
2. New starting compound: 4-Amino-5-hydroxymethyl-2-methylpyrimidine => 4-Amino-2-methyl-5-(phosphooxymethyl)pyrimidine. ATP + 4-Amino-5-hydroxymethyl-2-methylpyrimidine <=> ADP + 4-Amino-2-methyl-5-(phosphooxymethyl)pyrimidine (R03471, EC 2.7.1.49). Catalysed by hydroxymethylpyrimidine/phosphomethylpyrimidine kinase: Clos_2695.
3. 4-Amino-2-methyl-5-(phosphooxymethyl)pyrimidine => 4-Amino-5-hydroxymethyl-2-methylpyrimidine diphosphate. ATP + 4-Amino-2-methyl-5-(phosphooxymethyl)pyrimidine <=> ADP + 4-Amino-5-hydroxymethyl-2-methylpyrimidine diphosphate (R04509, EC 2.7.4.7). Catalysed by hydroxymethylpyrimidine/phosphomethylpyrimidine kinase: Clos_2695.
4. 4-Amino-5-hydroxymethyl-2-methylpyrimidine diphosphate + 4-Methyl-5-(2-phosphooxyethyl)thiazole => Thiamin monophosphate. 4-Amino-5-hydroxymethyl-2-methylpyrimidine diphosphate + 4-Methyl-5-(2-phosphooxyethyl)thiazole <=> Diphosphate + Thiamin monophosphate (R03223, EC 2.5.1.3). Catalysed by thiamine-phosphate pyrophosphorylase: Clos_2693.

Reaction sequence 2 (genes listed for only part of it):
1. Sulfur-carrier protein => Adenylyl-[sulfur-carrier protein]. Reaction R07459. No gene is listed for this step.
2. Adenylyl-[sulfur-carrier protein] => Thiocarboxy-[sulfur-carrier protein]. [Enzyme]-S-sulfanylcysteine + Adenylyl-[sulfur-carrier protein] + Reduced acceptor <=> AMP + Thiocarboxy-[sulfur-carrier protein] + [Enzyme]-cysteine + Acceptor (R07461, EC 2.8.1.4). Catalysed by tRNA uracil 4-sulfurtransferase: Clos_1813.
3. New starting compound: L-Tyrosine => Iminoglycine. L-Tyrosine + S-Adenosyl-L-methionine + Reduced acceptor <=> Iminoglycine + 4-Cresol + 5'-Deoxyadenosine + L-Methionine + Acceptor (R10246, EC 4.1.99.19). Catalysed by 2-iminoacetate synthase: Clos_0992.
4. 1-Deoxy-D-xylulose 5-phosphate + Iminoglycine + Thiocarboxy-[sulfur-carrier protein] => 2-[(2R,5Z)-2-Carboxy-4-methylthiazol-5(2H)-ylidene]ethyl phosphate. Reaction R10247. No gene is listed for this step.
5. 2-[(2R,5Z)-2-Carboxy-4-methylthiazol-5(2H)-ylidene]ethyl phosphate => 2-(2-Carboxy-4-methylthiazol-5-yl)ethyl phosphate. Reaction R09977. No gene is listed for this step.
6. New starting compound: Aminoimidazole ribotide => 4-Amino-2-methyl-5-(phosphooxymethyl)pyrimidine. Aminoimidazole ribotide + S-Adenosyl-L-methionine <=> 4-Amino-2-methyl-5-(phosphooxymethyl)pyrimidine + 5'-Deoxyadenosine + L-Methionine + Formate + CO (R03472, EC 4.1.99.17). Catalysed by phosphomethylpyrimidine synthase: Clos_0766.
7. 4-Amino-2-methyl-5-(phosphooxymethyl)pyrimidine => 4-Amino-5-hydroxymethyl-2-methylpyrimidine diphosphate. Reaction R04509 (Clos_2695), as in step 3 of reaction sequence 1.
8. 4-Amino-5-hydroxymethyl-2-methylpyrimidine diphosphate + 2-(2-Carboxy-4-methylthiazol-5-yl)ethyl phosphate => Thiamin monophosphate. 4-Amino-5-hydroxymethyl-2-methylpyrimidine diphosphate + 2-(2-Carboxy-4-methylthiazol-5-yl)ethyl phosphate <=> Thiamin monophosphate + Diphosphate + CO2 (R10712, EC 2.5.1.3). Catalysed by thiamine-phosphate pyrophosphorylase: Clos_2693.
9. Thiamin monophosphate => Thiamin diphosphate. Reaction R00617. No gene is listed for this step.

Further reactions:
- Thiamin monophosphate => Thiamine. Thiamin monophosphate + H2O <=> Thiamine + Orthophosphate (R02135, EC 3.1.3.1, 3.1.3.100). Catalysed by alkaline phosphatase: Clos_0143; ribosome biogenesis GTPase / thiamine phosphate phosphatase: Clos_1681.
- Thiamine => Thiamin diphosphate. ATP + Thiamine <=> AMP + Thiamin diphosphate (R00619, EC 2.7.6.2). Catalysed by thiamine pyrophosphokinase: Clos_1437.
- Thiamin diphosphate => Thiamin monophosphate. Thiamin diphosphate + H2O <=> Thiamin monophosphate + Orthophosphate (R00615, EC 3.6.1.-). Catalysed by ribosome biogenesis GTPase / thiamine phosphate phosphatase: Clos_1681.
- Thiamin diphosphate => Thiamin triphosphate. Thiamin diphosphate + ADP <=> Thiamin triphosphate + AMP (R11319, EC 2.7.4.3). Catalysed by adenylate kinase: Clos_0513.
- D-Glyceraldehyde 3-phosphate + Pyruvate => 1-Deoxy-D-xylulose 5-phosphate. Pyruvate + D-Glyceraldehyde 3-phosphate <=> 1-Deoxy-D-xylulose 5-phosphate + CO2 (R05636, EC 2.2.1.7). Catalysed by 1-deoxy-D-xylulose-5-phosphate synthase: Clos_1607.
- [Enzyme]-cysteine + L-Cysteine => [Enzyme]-S-sulfanylcysteine. [Enzyme]-cysteine + L-Cysteine <=> [Enzyme]-S-sulfanylcysteine + L-Alanine (R07460, EC 2.8.1.7). Catalysed by cysteine desulfurase: Clos_1670, Clos_1814.

Other genes on the map:
- Clos_1435: ribosome small subunit-dependent GTPase

This pathway is Thiamine metabolism - Alkaliphilus oremlandii.
KEGG pathway aoe00730
Class: Metabolism > Metabolism of cofactors and vitamins

Modules complete in this genome:
- Thiamine salvage pathway, HMP/HET => TMP (M00899)
